One subsystem of Hydrogenophaga_aromaticivorans_glc_nh3 (FreilichLab/Supplementary_methanogenesis), a genome-scale metabolic model of Hydrogenophaga aromaticivorans: 9 reactions and 14 genes.
The model file names no subsystems; reactions are grouped by the subsystem or pathway that their identifiers have in BiGG, VMH, KEGG or MetaCyc, so a group may be only a fragment of its pathway.

1. 5 oxo L proline amidohydrolase ATP hydrolysing, EC 3.5.2.9
   5-Oxoproline + 2 H2O + ATP → L-Glutamate + H+ + Phosphate + ADP  (cytosol_0)
   Genes: fig_6666666_941697_peg_3206

2. glutathione gamma glutamylaminopeptidase, EC 2.3.2.2, 3.4.19.13
   GSH + H2O ⇌ L-Glutamate + Cys-Gly  (cytosol_0)
   Genes: fig_6666666_941697_peg_4279 or fig_6666666_941697_peg_3048 or fig_6666666_941697_peg_4464

3. L-Glutamate:L-cysteine gamma-ligase (ADP-forming), EC 6.3.2.2
   L-Glutamate + L-Cysteine + ATP → H+ + gamma-Glutamylcysteine + Phosphate + ADP  (cytosol_0)
   Genes: fig_6666666_941697_peg_5143

4. gamma-L-Glutamyl-L-cysteine:glycine ligase (ADP-forming), EC 6.3.2.3
   gamma-Glutamylcysteine + Glycine + ATP → GSH + H+ + Phosphate + ADP  (cytosol_0)
   Genes: fig_6666666_941697_peg_344

5. glutathione:NADP+ oxidoreductase, EC 1.6.4.2, 1.8.1.7
   2 GSH + NADP ⇌ Oxidized glutathione + H+ + NADPH  (cytosol_0)
   Genes: fig_6666666_941697_peg_4022

6. Thiosulfate:thiol sulfurtransferase, EC 2.8.1.3
   2 GSH + H+ + H2S2O3 ⇌ Sulfite + Oxidized glutathione + H2S  (cytosol_0)
   Genes: fig_6666666_941697_peg_4738

7. Glutathione:hydrogen-peroxide oxidoreductase, EC 1.11.1.9
   2 GSH + H2O2 → Oxidized glutathione + 2 H2O  (cytosol_0)
   Genes: fig_6666666_941697_peg_3414

8. L cysteinylglycine dipeptidase, EC 3.4.11.1, 3.4.11.2, 3.4.11.23
   Cys-Gly + H2O ⇌ L-Cysteine + Glycine  (cytosol_0)
   Genes: fig_6666666_941697_peg_1184 or fig_6666666_941697_peg_4689 or fig_6666666_941697_peg_2027 or fig_6666666_941697_peg_1254

9. trypanothione:hydroperoxide oxidoreductase, EC 1.11.1.15
   ROOH + TSH ⇌ ROH + H2O + TSST  (cytosol_0)
   Genes: fig_6666666_941697_peg_3642

Subsystem: Glutathione metabolism